Pathway: Tryptophan metabolism - Pigmentibacter ruber GTC16762
KEGG pathway prur00380
Organism: Pigmentibacter ruber GTC16762
Genes are placed on KEGG's reference pathway by orthology. The organism may not use every step.
Only part of this genome's gene assignments is listed here.
Class: Metabolism > Amino acid metabolism

[Reactions]
2-Oxoadipate => Glutaryl-CoA. 2-Oxoadipate + CoA + NAD+ <=> Glutaryl-CoA + CO2 + NADH + H+ (R01933, EC 1.2.1.-). Catalysed by dihydrolipoyl dehydrogenase: lpdA (GTC16762_20930).
